L-glutamine degradation I

Organism: Kalanchoe fedtschenkoi
Source: KfedtschenkoiCyc enzyme list, placed on PMN pathways by enzyme name (computationally predicted pathway/genome database)

Reactions in order:
1. L-glutamine + H2O => L-glutamate + ammonia + H+ (EC 3.5.1.38, 3.5.1.2; GLUTAMIN-RXN)
   enzyme: glutaminase, encoded by Kaladp0053s0443, Kaladp0098s0173, Kaladp0026s0142, Kaladp0036s0119, Kaladp0036s0271, Kaladp0036s0278, Kaladp0021s0022, Kaladp0043s0253, Kaladp0043s0185, Kaladp0863s0006, Kaladp0011s0483, Kaladp0011s0642, Kaladp0068s0088, Kaladp0068s0092, Kaladp0085s0010, Kaladp0055s0226, Kaladp0055s0225, Kaladp0878s0006, Kaladp0878s0007, Kaladp0838s0001, Kaladp0095s0089, Kaladp0095s0387, Kaladp0040s0020, Kaladp0050s0181, Kaladp0395s0005, Kaladp0024s0471, Kaladp0024s0006, Kaladp0052s0004, Kaladp0037s0378, Kaladp0102s0048, Kaladp0032s0453, Kaladp0001s0228, Kaladp0001s0213, Kaladp0085s0081

Genes (34): Kaladp0053s0443, Kaladp0098s0173, Kaladp0026s0142, Kaladp0036s0119, Kaladp0036s0271, Kaladp0036s0278, Kaladp0021s0022, Kaladp0043s0253, Kaladp0043s0185, Kaladp0863s0006, Kaladp0011s0483, Kaladp0011s0642, Kaladp0068s0088, Kaladp0068s0092, Kaladp0085s0010, Kaladp0055s0226, Kaladp0055s0225, Kaladp0878s0006, Kaladp0878s0007, Kaladp0838s0001, Kaladp0095s0089, Kaladp0095s0387, Kaladp0040s0020, Kaladp0050s0181, Kaladp0395s0005, Kaladp0024s0471, Kaladp0024s0006, Kaladp0052s0004, Kaladp0037s0378, Kaladp0102s0048, Kaladp0032s0453, Kaladp0001s0228, Kaladp0001s0213, Kaladp0085s0081

Identifier: GLUTAMINDEG-PWY
Pathway class: L-glutamine Degradation
Linked pathways: L-glutamate -> L-glutamate degradation II
Evidence in the reference record: experimental

Summary (from the reference record of this pathway):
General Background

L-glutamine is the amino group donor for many cellular biosynthetic reactions and serves as a storage reservoir of ammonia, playing an important role in nitrogen metabolism. In eukaryotes, L-glutamine is converted to L-glutamate by glutaminase, the enzyme responsible for L-glutamine catabolism. In plants, bacteria, and archaea, L-glutamine can also be converted to L-glutamate by the reversible glutamate synthase reaction, also known as GOGAT for glutamine: α-oxoglutarate aminotransferase (see pathway glutamine degradation II). [Voet04, Gottschalk86]

About This Pathway

Wild-type Escherichia coli K-12 grows only poorly on L-glutamine as the sole source of carbon, although mutants that gain the ability to utilize L-glutamine can be isolated easily [PMID 6115851]. In contrast, L-glutamine supports rapid growth as the sole source of nitrogen, although growth is biphasic with a transition in mid-log phase [PMID 12218022]. No mutants unable to utilize L-glutamine as the sole source of nitrogen have been identified.

Two enzymes able to degrade L-glutamine, glutaminase and glutaminase B, were purified from Escherichia coli B; no mutants were identified at the time, and thus the identity of the genes encoding them has not been established. Recently, two genes encoding glutaminases with properties resembling those of glutaminase A and B have been identified in Escherichia coli K-12 [PMID 18459799]. Reviewed in Reitzer, L., Catabolism of Amino Acids and Related Compounds, Module 3.4.7 [ECOSAL].
